# Cell cycle organisation > mitosis and meiosis > sister chromatid separation > spindle assembly checkpoint machinery > checkpoint protein (BUB3)

Organism: Magnolia biondii
Source: MapMan bin assignment (PLAZA 5.0)

Genes assigned to this bin (2):
- MBI16_g31592_MAGBIO
- MBI16_g22909_MAGBIO

Identifier: 13.3.4.5.2
Parent bin: Cell cycle organisation > mitosis and meiosis > sister chromatid separation > spindle assembly checkpoint machinery
